Pathway: Fatty acid biosynthesis - Marinimicrobium sp. C6131
KEGG pathway mke00061
Organism: Marinimicrobium sp. C6131 (Prokaryotes > Bacteria > other Gammaproteobacteria > Marinimicrobium)
Derived from the reference map by orthology, which does not show that the pathway is active here.
Class: Metabolism > Lipid metabolism

## Fatty acid biosynthesis, elongation (module M00083, complete in this genome)
Step 1: Acetyl-[acyl-carrier protein] + Malonyl-[acyl-carrier protein] => Acetoacetyl-[acp]. Acetyl-[acyl-carrier protein] + Malonyl-[acyl-carrier protein] <=> Acetoacetyl-[acp] + CO2 + Acyl-carrier protein (R04355, EC 2.3.1.179, 2.3.1.41). Catalysed by 3-oxoacyl-[acyl-carrier-protein] synthase I: fabB (OOT55_00940); 3-oxoacyl-[acyl-carrier-protein] synthase II: fabF (OOT55_05450).
Step 2: Acetoacetyl-[acp] <=> (3R)-3-Hydroxybutanoyl-[acyl-carrier protein]. (3R)-3-Hydroxybutanoyl-[acyl-carrier protein] + NADP+ <=> Acetoacetyl-[acp] + NADPH + H+ (R04533, EC 1.1.1.100). Catalysed by 3-oxoacyl-[acyl-carrier protein] reductase: fabG (OOT55_05460).
Step 3: (3R)-3-Hydroxybutanoyl-[acyl-carrier protein] <=> But-2-enoyl-[acyl-carrier protein]. (3R)-3-Hydroxybutanoyl-[acyl-carrier protein] <=> But-2-enoyl-[acyl-carrier protein] + H2O (R04428, EC 4.2.1.59). Catalysed by 3-hydroxyacyl-[acyl-carrier protein] dehydratase / trans-2-decenoyl-[acyl-carrier protein] isomerase: fabA (OOT55_00945); 3-hydroxyacyl-[acyl-carrier-protein] dehydratase: fabZ (OOT55_07265).
Step 4: But-2-enoyl-[acyl-carrier protein] <=> Butyryl-[acp]. Butyryl-[acp] + NAD+ <=> But-2-enoyl-[acyl-carrier protein] + NADH + H+ (R04429, EC 1.3.1.9). Catalysed by enoyl-[acyl-carrier protein] reductase / trans-2-enoyl-CoA reductase (NAD+): OOT55_02155.
Step 5: Butyryl-[acp] + Malonyl-[acyl-carrier protein] => 3-Oxohexanoyl-[acp]. Butyryl-[acp] + Malonyl-[acyl-carrier protein] <=> 3-Oxohexanoyl-[acp] + CO2 + Acyl-carrier protein (R04952, EC 2.3.1.179, 2.3.1.41). Catalysed by 3-oxoacyl-[acyl-carrier-protein] synthase I: fabB; 3-oxoacyl-[acyl-carrier-protein] synthase II: fabF.
Step 6: 3-Oxohexanoyl-[acp] <=> (3R)-3-Hydroxyhexanoyl-[acyl-carrier protein]. (3R)-3-Hydroxyhexanoyl-[acyl-carrier protein] + NADP+ <=> 3-Oxohexanoyl-[acp] + NADPH + H+ (R04953, EC 1.1.1.100). Catalysed by 3-oxoacyl-[acyl-carrier protein] reductase: fabG.
Step 7: (3R)-3-Hydroxyhexanoyl-[acyl-carrier protein] <=> trans-Hex-2-enoyl-[acp]. (3R)-3-Hydroxyhexanoyl-[acyl-carrier protein] <=> trans-Hex-2-enoyl-[acp] + H2O (R04954, EC 4.2.1.59). Catalysed by 3-hydroxyacyl-[acyl-carrier protein] dehydratase / trans-2-decenoyl-[acyl-carrier protein] isomerase: fabA; 3-hydroxyacyl-[acyl-carrier-protein] dehydratase: fabZ.
Step 8: trans-Hex-2-enoyl-[acp] <=> Hexanoyl-[acp]. Hexanoyl-[acp] + NAD+ <=> trans-Hex-2-enoyl-[acp] + NADH + H+ (R04955, EC 1.3.1.9). Catalysed by enoyl-[acyl-carrier protein] reductase / trans-2-enoyl-CoA reductase (NAD+): OOT55_02155.
Step 9: Hexanoyl-[acp] + Malonyl-[acyl-carrier protein] => 3-Oxooctanoyl-[acp]. Hexanoyl-[acp] + Malonyl-[acyl-carrier protein] <=> 3-Oxooctanoyl-[acp] + CO2 + Acyl-carrier protein (R04957, EC 2.3.1.179, 2.3.1.41). Catalysed by 3-oxoacyl-[acyl-carrier-protein] synthase I: fabB; 3-oxoacyl-[acyl-carrier-protein] synthase II: fabF.
Step 10: 3-Oxooctanoyl-[acp] <=> (3R)-3-Hydroxyoctanoyl-[acyl-carrier protein]. (3R)-3-Hydroxyoctanoyl-[acyl-carrier protein] + NADP+ <=> 3-Oxooctanoyl-[acp] + NADPH + H+ (R04536, EC 1.1.1.100). Catalysed by 3-oxoacyl-[acyl-carrier protein] reductase: fabG.
Step 11: (3R)-3-Hydroxyoctanoyl-[acyl-carrier protein] <=> trans-Oct-2-enoyl-[acp]. (3R)-3-Hydroxyoctanoyl-[acyl-carrier protein] <=> trans-Oct-2-enoyl-[acp] + H2O (R04537, EC 4.2.1.59). Catalysed by 3-hydroxyacyl-[acyl-carrier protein] dehydratase / trans-2-decenoyl-[acyl-carrier protein] isomerase: fabA; 3-hydroxyacyl-[acyl-carrier-protein] dehydratase: fabZ.
Step 12: trans-Oct-2-enoyl-[acp] <=> Octanoyl-[acp]. Octanoyl-[acp] + NAD+ <=> trans-Oct-2-enoyl-[acp] + NADH + H+ (R04958, EC 1.3.1.9). Catalysed by enoyl-[acyl-carrier protein] reductase / trans-2-enoyl-CoA reductase (NAD+): OOT55_02155.
Step 13: Octanoyl-[acp] + Malonyl-[acyl-carrier protein] => 3-Oxodecanoyl-[acp]. Octanoyl-[acp] + Malonyl-[acyl-carrier protein] <=> 3-Oxodecanoyl-[acp] + CO2 + Acyl-carrier protein (R04960, EC 2.3.1.179, 2.3.1.41). Catalysed by 3-oxoacyl-[acyl-carrier-protein] synthase I: fabB; 3-oxoacyl-[acyl-carrier-protein] synthase II: fabF.
Step 14: 3-Oxodecanoyl-[acp] <=> (3R)-3-Hydroxydecanoyl-[acyl-carrier protein]. (3R)-3-Hydroxydecanoyl-[acyl-carrier protein] + NADP+ <=> 3-Oxodecanoyl-[acp] + NADPH (R04534, EC 1.1.1.100). Catalysed by 3-oxoacyl-[acyl-carrier protein] reductase: fabG.
Step 15: (3R)-3-Hydroxydecanoyl-[acyl-carrier protein] <=> trans-Dec-2-enoyl-[acp]. (3R)-3-Hydroxydecanoyl-[acyl-carrier protein] <=> trans-Dec-2-enoyl-[acp] + H2O (R04535, EC 4.2.1.59). Catalysed by 3-hydroxyacyl-[acyl-carrier protein] dehydratase / trans-2-decenoyl-[acyl-carrier protein] isomerase: fabA; 3-hydroxyacyl-[acyl-carrier-protein] dehydratase: fabZ.
Step 16: trans-Dec-2-enoyl-[acp] <=> Decanoyl-[acp]. Decanoyl-[acp] + NAD+ <=> trans-Dec-2-enoyl-[acp] + NADH + H+ (R04961, EC 1.3.1.9). Catalysed by enoyl-[acyl-carrier protein] reductase / trans-2-enoyl-CoA reductase (NAD+): OOT55_02155.
Step 17: Decanoyl-[acp] + Malonyl-[acyl-carrier protein] => 3-Oxododecanoyl-[acp]. Decanoyl-[acp] + Malonyl-[acyl-carrier protein] <=> 3-Oxododecanoyl-[acp] + CO2 + Acyl-carrier protein (R04963, EC 2.3.1.179, 2.3.1.41). Catalysed by 3-oxoacyl-[acyl-carrier-protein] synthase I: fabB; 3-oxoacyl-[acyl-carrier-protein] synthase II: fabF.
Step 18: 3-Oxododecanoyl-[acp] <=> (3R)-3-Hydroxydodecanoyl-[acyl-carrier protein]. (3R)-3-Hydroxydodecanoyl-[acyl-carrier protein] + NADP+ <=> 3-Oxododecanoyl-[acp] + NADPH + H+ (R04964, EC 1.1.1.100). Catalysed by 3-oxoacyl-[acyl-carrier protein] reductase: fabG.
Step 19: (3R)-3-Hydroxydodecanoyl-[acyl-carrier protein] <=> trans-Dodec-2-enoyl-[acp]. (3R)-3-Hydroxydodecanoyl-[acyl-carrier protein] <=> trans-Dodec-2-enoyl-[acp] + H2O (R04965, EC 4.2.1.59). Catalysed by 3-hydroxyacyl-[acyl-carrier protein] dehydratase / trans-2-decenoyl-[acyl-carrier protein] isomerase: fabA; 3-hydroxyacyl-[acyl-carrier-protein] dehydratase: fabZ.
Step 20: trans-Dodec-2-enoyl-[acp] <=> Dodecanoyl-[acyl-carrier protein]. Dodecanoyl-[acyl-carrier protein] + NAD+ <=> trans-Dodec-2-enoyl-[acp] + NADH + H+ (R04724, EC 1.3.1.9). Catalysed by enoyl-[acyl-carrier protein] reductase / trans-2-enoyl-CoA reductase (NAD+): OOT55_02155.
Step 21: Dodecanoyl-[acyl-carrier protein] + Malonyl-[acyl-carrier protein] => 3-Oxotetradecanoyl-[acp]. Dodecanoyl-[acyl-carrier protein] + Malonyl-[acyl-carrier protein] <=> 3-Oxotetradecanoyl-[acp] + CO2 + Acyl-carrier protein (R04726, EC 2.3.1.179, 2.3.1.41). Catalysed by 3-oxoacyl-[acyl-carrier-protein] synthase I: fabB; 3-oxoacyl-[acyl-carrier-protein] synthase II: fabF.
Step 22: 3-Oxotetradecanoyl-[acp] <=> (3R)-3-Hydroxytetradecanoyl-[acyl-carrier protein]. (3R)-3-Hydroxytetradecanoyl-[acyl-carrier protein] + NADP+ <=> 3-Oxotetradecanoyl-[acp] + NADPH + H+ (R04566, EC 1.1.1.100). Catalysed by 3-oxoacyl-[acyl-carrier protein] reductase: fabG.
Step 23: (3R)-3-Hydroxytetradecanoyl-[acyl-carrier protein] <=> trans-Tetradec-2-enoyl-[acp]. (3R)-3-Hydroxytetradecanoyl-[acyl-carrier protein] <=> trans-Tetradec-2-enoyl-[acp] + H2O (R04568, EC 4.2.1.59). Catalysed by 3-hydroxyacyl-[acyl-carrier protein] dehydratase / trans-2-decenoyl-[acyl-carrier protein] isomerase: fabA; 3-hydroxyacyl-[acyl-carrier-protein] dehydratase: fabZ.
Step 24: trans-Tetradec-2-enoyl-[acp] <=> Tetradecanoyl-[acp]. Tetradecanoyl-[acp] + NAD+ <=> trans-Tetradec-2-enoyl-[acp] + NADH + H+ (R04966, EC 1.3.1.9). Catalysed by enoyl-[acyl-carrier protein] reductase / trans-2-enoyl-CoA reductase (NAD+): OOT55_02155.
Step 25: Tetradecanoyl-[acp] + Malonyl-[acyl-carrier protein] => 3-Oxohexadecanoyl-[acp]. Tetradecanoyl-[acp] + Malonyl-[acyl-carrier protein] <=> 3-Oxohexadecanoyl-[acp] + CO2 + Acyl-carrier protein (R04968, EC 2.3.1.179, 2.3.1.41). Catalysed by 3-oxoacyl-[acyl-carrier-protein] synthase I: fabB; 3-oxoacyl-[acyl-carrier-protein] synthase II: fabF.
Step 26: 3-Oxohexadecanoyl-[acp] <=> (3R)-3-Hydroxypalmitoyl-[acyl-carrier protein]. (3R)-3-Hydroxypalmitoyl-[acyl-carrier protein] + NADP+ <=> 3-Oxohexadecanoyl-[acp] + NADPH + H+ (R04543, EC 1.1.1.100). Catalysed by 3-oxoacyl-[acyl-carrier protein] reductase: fabG.
Step 27: (3R)-3-Hydroxypalmitoyl-[acyl-carrier protein] <=> trans-Hexadec-2-enoyl-[acp]. (3R)-3-Hydroxypalmitoyl-[acyl-carrier protein] <=> trans-Hexadec-2-enoyl-[acp] + H2O (R04544, EC 4.2.1.59). Catalysed by 3-hydroxyacyl-[acyl-carrier protein] dehydratase / trans-2-decenoyl-[acyl-carrier protein] isomerase: fabA; 3-hydroxyacyl-[acyl-carrier-protein] dehydratase: fabZ.
Step 28: trans-Hexadec-2-enoyl-[acp] <=> Hexadecanoyl-[acp]. Hexadecanoyl-[acp] + NAD+ <=> trans-Hexadec-2-enoyl-[acp] + NADH + H+ (R04969, EC 1.3.1.9). Catalysed by enoyl-[acyl-carrier protein] reductase / trans-2-enoyl-CoA reductase (NAD+): OOT55_02155.

## Fatty acid biosynthesis, initiation (module M00082, complete in this genome)
Step 1: Acetyl-CoA <=> Malonyl-CoA. ATP + Acetyl-CoA + HCO3- <=> ADP + Orthophosphate + Malonyl-CoA (R00742, EC 6.4.1.2). Catalysed by acetyl-CoA carboxylase, biotin carboxylase subunit: accC (OOT55_02055); acetyl-CoA carboxylase carboxyl transferase subunit alpha: OOT55_07240; acetyl-CoA carboxylase carboxyl transferase subunit beta: accD (OOT55_06125); acetyl-CoA carboxylase biotin carboxyl carrier protein: accB (OOT55_02060).
Step 2: Malonyl-CoA => Malonyl-[acyl-carrier protein]. Malonyl-CoA + Acyl-carrier protein <=> CoA + Malonyl-[acyl-carrier protein] (R01626, EC 2.3.1.39). Catalysed by [acyl-carrier-protein] S-malonyltransferase: fabD (OOT55_05465).
Step 3: From the substrate of step 1: Acetyl-CoA => Acetyl-[acyl-carrier protein]. Reaction R01624. No gene is listed for this step.
Step 4: Acetyl-[acyl-carrier protein] + Malonyl-[acyl-carrier protein] => Acetoacetyl-[acp]. Reaction R04355 (fabB, fabF), as in step 1 of module M00083.
* Alternative to steps 3-4: Acetyl-CoA + Malonyl-[acyl-carrier protein] => Acetoacetyl-[acp]. Acetyl-CoA + Malonyl-[acyl-carrier protein] <=> Acetoacetyl-[acp] + CoA + CO2 (R10707, EC 2.3.1.180). Catalysed by acetoacetyl-[acyl-carrier protein] synthase: OOT55_03695.

## Further reactions
* Hexadecanoic acid => Palmitoyl-CoA. ATP + Hexadecanoic acid + CoA <=> AMP + Palmitoyl-CoA + Diphosphate (R01280, EC 6.2.1.3). Catalysed by long-chain-fatty-acid---CoA ligase: OOT55_06465.
* Acyl-[acyl-carrier protein] + Malonyl-[acyl-carrier protein] => 3-Oxoacyl-[acyl-carrier protein]. Acyl-[acyl-carrier protein] + Malonyl-[acyl-carrier protein] <=> 3-Oxoacyl-[acyl-carrier protein] + CO2 + Acyl-carrier protein (R02768, EC 2.3.1.179, 2.3.1.41). Catalysed by 3-oxoacyl-[acyl-carrier-protein] synthase I: fabB; 3-oxoacyl-[acyl-carrier-protein] synthase II: fabF.
* 3-Oxoacyl-[acyl-carrier protein] <=> (3R)-3-Hydroxyacyl-[acyl-carrier protein]. (3R)-3-Hydroxyacyl-[acyl-carrier protein] + NADP+ <=> 3-Oxoacyl-[acyl-carrier protein] + NADPH + H+ (R02767, EC 1.1.1.100). Catalysed by 3-oxoacyl-[acyl-carrier protein] reductase: fabG.
* (3R)-3-Hydroxyacyl-[acyl-carrier protein] <=> trans-2,3-Dehydroacyl-[acyl-carrier protein]. (3R)-3-Hydroxyacyl-[acyl-carrier protein] <=> trans-2,3-Dehydroacyl-[acyl-carrier protein] + H2O (R10208, EC 4.2.1.59). Catalysed by 3-hydroxyacyl-[acyl-carrier protein] dehydratase / trans-2-decenoyl-[acyl-carrier protein] isomerase: fabA; 3-hydroxyacyl-[acyl-carrier-protein] dehydratase: fabZ.
* trans-2,3-Dehydroacyl-[acyl-carrier protein] <=> Acyl-[acyl-carrier protein]. Acyl-[acyl-carrier protein] + NAD+ <=> trans-2,3-Dehydroacyl-[acyl-carrier protein] + NADH + H+ (R01403, EC 1.3.1.9). Catalysed by enoyl-[acyl-carrier protein] reductase / trans-2-enoyl-CoA reductase (NAD+): OOT55_02155.
* Hexadecanoyl-[acp] + Malonyl-[acyl-carrier protein] => 3-Oxostearoyl-[acp]. Hexadecanoyl-[acp] + Malonyl-[acyl-carrier protein] <=> 3-Oxostearoyl-[acp] + Acyl-carrier protein + CO2 (R07762, EC 2.3.1.179, 2.3.1.41). Catalysed by 3-oxoacyl-[acyl-carrier-protein] synthase I: fabB; 3-oxoacyl-[acyl-carrier-protein] synthase II: fabF.
* 3-Oxostearoyl-[acp] <=> (3R)-3-Hydroxyoctadecanoyl-[acyl-carrier protein]. 3-Oxostearoyl-[acp] + NADPH + H+ <=> (3R)-3-Hydroxyoctadecanoyl-[acyl-carrier protein] + NADP+ (R07763, EC 1.1.1.100). Catalysed by 3-oxoacyl-[acyl-carrier protein] reductase: fabG.
* (3R)-3-Hydroxyoctadecanoyl-[acyl-carrier protein] <=> (2E)-Octadecenoyl-[acp]. (3R)-3-Hydroxyoctadecanoyl-[acyl-carrier protein] <=> (2E)-Octadecenoyl-[acp] + H2O (R07764, EC 2.3.1.-, 4.2.1.-). Catalysed by 3-hydroxyacyl-[acyl-carrier-protein] dehydratase: fabZ.
* trans-Dec-2-enoyl-[acp] <=> cis-Dec-3-enoyl-[acp] (R07639, EC 5.3.3.14). Catalysed by 3-hydroxyacyl-[acyl-carrier protein] dehydratase / trans-2-decenoyl-[acyl-carrier protein] isomerase: fabA.
* Long-chain fatty acid => Long-chain acyl-CoA. ATP + Long-chain fatty acid + CoA <=> AMP + Diphosphate + Long-chain acyl-CoA (R00390, EC 6.2.1.3). Catalysed by long-chain-fatty-acid---CoA ligase: OOT55_06465.

## Other genes on the map
* acpP (OOT55_05455): acyl carrier protein [K02078]

## Modules complete in this genome
* beta-Oxidation, acyl-CoA synthesis (M00086)
* Fatty acid biosynthesis, initiation (M00082)
* Fatty acid biosynthesis, elongation (M00083)
